Glycine cleavage in Tichowtungia aerotolerans S-5007

Genome GCF_009905215.1 (Other_Bacteria); 5 of 5 orthologous groups present.

- GcvP1, Glycine cleavage system protein P (pyridoxal-binding), N-terminal domain (COG0403; EC 1.4.4.2): GT409_RS11575 (WP_160629239.1, 446 aa)
- GcvP2, Glycine cleavage system protein P (pyridoxal-binding), C-terminal domain (COG1003; EC 1.4.4.2): GT409_RS11580 (WP_160629240.1, 485 aa)
- GcvT, Glycine cleavage system protein T (aminomethyltransferase) (COG0404; EC 2.1.2.10): GT409_RS09595 (WP_233231516.1, 369 aa)
- GcvH, Glycine cleavage system protein H (lipoate-binding) (COG0509): GT409_RS11110 (WP_160630104.1, 127 aa)
- Lpd, Dihydrolipoyl dehydrogenase (COG1249; EC 1.8.1.4): GT409_RS00480 (WP_160626019.1, 973 aa), GT409_RS11005 (WP_160629138.1, 573 aa)
